One subsystem of EMBL GEMs Flavobacterium xueshanense CGMCC 1 9227, a genome-scale metabolic model of Flavobacterium xueshanense CGMCC 1 9227: 4 reactions and 4 genes.
The model file names no subsystems; reactions are grouped by the subsystem or pathway that their identifiers have in BiGG, VMH, KEGG or MetaCyc, so a group may be only a fragment of its pathway.

reaction | equation | compartment | EC | gene rule | PMID
Adenylate kinase (Inorganic triphosphate) | AMP + Inorganic triphosphate ⇌ ADP + Diphosphate | cytosol | 2.7.4.3 | WP_091203684.1 | -
CMP deaminase | CMP + H+ + H2O → Ammonium + UMP | cytosol | 3.5.4.12 | WP_091203095.1 | -
CTP synthase  NH3 | ATP + Ammonium + UTP → ADP + CTP + 2 H+ + Phosphate | cytosol | 6.3.4.2 | WP_091171867.1 | -
5-Methylcytosine aminohydrolase | H+ + H2O + 5-Methylcytosine ⇌ Ammonium + Thymine | cytosol | 3.5.4.1 | WP_091203036.1 | -

Genes: WP_091203684.1, WP_091203095.1, WP_091171867.1, WP_091203036.1

Subsystem: Nucleotide Metabolism